Photosynthesis > photophosphorylation > photosystem I
Allium sativum, MapMan bin assignment (PLAZA 5.0)

Identifier: 1.1.4
Parent bin: Photosynthesis > photophosphorylation
Child terms with annotated genes: Photosynthesis > photophosphorylation > photosystem I > LHC-I complex (6); Photosynthesis > photophosphorylation > photosystem I > PS-I complex (27); Photosynthesis > photophosphorylation > photosystem I > assembly and maintenance (14)

Photosynthesis > photophosphorylation > photosystem I > LHC-I complex (6):
- Asa4G05605
- Asa6G01345
- Asa6G04172
- Asa6G07066
- Asa7G02217
- Asa8G05287

Photosynthesis > photophosphorylation > photosystem I > PS-I complex (27):
Asa0G01632, Asa0G04645, Asa3G04796, Asa7G07665, Asa4G04257, Asa0G04491, Asa1G02863, Asa7G02091, Asa0G05885, Asa7G07673, Asa1G01055, Asa0G03809, Asa2G04623, Asa0G00263, Asa4G06308, Asa2G04828, Asa8G03852, Asa0G04646, Asa1G02868, Asa4G04363, Asa2G04829, Asa1G04694, Asa4G05557, Asa0G05886, Asa5G00513,
Asa2G06473, Asa6G01182

Photosynthesis > photophosphorylation > photosystem I > assembly and maintenance (14):
Asa5G04826, Asa7G01278, Asa6G04200, Asa4G03307, Asa5G00282, Asa5G02499, Asa4G05134, Asa0G03566, Asa5G05985, Asa2G00760, Asa4G03315, Asa7G07394, Asa1G04504, Asa4G00081
